NAD(+) biosynthesis in Apolygus lucorum

Class: Cofactor biosynthesis. Proteins placed by automatic annotation (unreviewed entries).

Sub-pathway: deamido-NAD(+) from nicotinate D-ribonucleotide
Step 1 of 1: nicotinate-nucleotide adenylyltransferase (EC 2.7.7.18); nicotinamide-nucleotide adenylyltransferase (EC 2.7.7.1). Genes: GE061_014566 (A0A6A4J8J9)
  nicotinate beta-D-ribonucleotide + ATP + H(+) = deamido-NAD(+) + diphosphate [RHEA:22860]
  beta-nicotinamide D-ribonucleotide + ATP + H(+) = diphosphate + NAD(+) [RHEA:21360]

Sub-pathway: NAD(+) from deamido-NAD(+) (L-Gln route)
Step 1 of 1: NAD(+) synthase (glutamine-hydrolyzing) (EC 6.3.5.1). Genes: GE061_006223 (A0A6A4JE65)
  deamido-NAD(+) + L-glutamine + ATP + H2O = L-glutamate + AMP + diphosphate + NAD(+) + H(+) [RHEA:24384]
